Prephenate biosynthesis in Ganoderma sinense ZZ0214-1

Class: Metabolic intermediate biosynthesis. Proteins placed by automatic annotation (unreviewed entries).

Sub-pathway: prephenate from chorismate
Step 1 of 1: chorismate mutase (EC 5.4.99.5). Genes: GSI_15185 (A0A2G8RLV3)
  chorismate = prephenate [RHEA:13897]
